Propanoate degradation in Escherichia coli S88

Class: Organic acid metabolism. Proteins placed by automatic annotation (unreviewed entries).

Member: aconitate hydratase (EC 4.2.1.3); 2-methylcitrate dehydratase (EC 4.2.1.79). Genes: prpD (ECS88_0345, B7MD11)
  citrate = D-threo-isocitrate [RHEA:10336]
  (2S,3S)-2-methylcitrate = 2-methyl-cis-aconitate + H2O [RHEA:17725]
Member: aconitate hydratase (EC 4.2.1.3); 2-methylisocitrate dehydratase (EC 4.2.1.99). Genes: acnB (ECS88_0127, B7MBA1)
  citrate = D-threo-isocitrate [RHEA:10336]
  (2S,3R)-3-hydroxybutane-1,2,3-tricarboxylate = 2-methyl-cis-aconitate + H2O [RHEA:17941]
Member: methylisocitrate lyase (EC 4.1.3.30). Genes: prpB (ECS88_0343, B7MD09)
  (2S,3R)-3-hydroxybutane-1,2,3-tricarboxylate = pyruvate + succinate [RHEA:16809]
